419474.10 (emmamglass/ProbioticsAndWomensHealth): Carotenoid biosynthesis
Organism: Brucella haematophila
3 reactions and 1 gene.
The model file names no subsystems; reactions are grouped by the subsystem or pathway that their identifiers have in BiGG, VMH, KEGG or MetaCyc, so a group may be only a fragment of its pathway.
Identifiers like ops:A8A54_04030 are KEGG genes, often of other species, which seem to stand in for this genome's matching genes.

1. Prephytoene-Diphosphate Synthase (rxn27520_c), EC 2.5.1.32, 2.5.1.99
   2 Geranylgeranyl diphosphate => PPi + H+ + Prephytoene diphosphate  (cytosol)
   Genes: ops:A8A54_04030

2. Prephytoene-Diphosphate Synthase (rxn28890_c), EC 2.5.1.32
   Prephytoene diphosphate <=> 15-cis-Phytoene + PPi + H+  (cytosol)
   Genes: ops:A8A54_04030

3. PSase (rxn28382_c), EC 2.5.1.32
   Prephytoene diphosphate <=> Phytoene + PPi + H+  (cytosol)
   Genes: ops:A8A54_04030